A KEGG organism pathway
Organism: Phenylobacterium zucineum (Prokaryotes > Bacteria > Alphaproteobacteria > Phenylobacterium)
Projected from a reference pathway through KEGG orthologs, so not all of it need apply to this organism.

## Reactions
- 1-Hydroxymethylnaphthalene => 1-Naphthaldehyde. 1-Hydroxymethylnaphthalene + NAD+ <=> 1-Naphthaldehyde + NADH + H+ (R06917, EC 1.1.1.1). Catalysed by S-(hydroxymethyl)glutathione dehydrogenase / alcohol dehydrogenase: PHZ_c2025, adhI (PHZ_c0845); alcohol dehydrogenase, propanol-preferring: PHZ_c2794.
- (2-Naphthyl)methanol => 2-Naphthaldehyde. (2-Naphthyl)methanol + NAD+ <=> 2-Naphthaldehyde + NADH + H+ (R06927, EC 1.1.1.1). Catalysed by S-(hydroxymethyl)glutathione dehydrogenase / alcohol dehydrogenase: PHZ_c2025, adhI; alcohol dehydrogenase, propanol-preferring: PHZ_c2794.

This pathway is Naphthalene degradation - Phenylobacterium zucineum.
KEGG pathway pzu00626
Class: Metabolism > Xenobiotics biodegradation and metabolism
